EMBL GEMs Cellulomonas flavigena DSM 20109: genome-scale metabolic model of Cellulomonas flavigena DSM 20109
Built automatically with CarveMe from the RefSeq genome (Machado et al. 2018, PMID 30192979).

The model has 1403 reactions, 1019 metabolites and 716 genes. Metabolites by compartment: cytosol 727, periplasm 152, extracellular space 140.
The model file names no subsystems; reactions are grouped by the subsystem or pathway that their identifiers have in BiGG, VMH, KEGG or MetaCyc, so a group may be only a fragment of its pathway.

Subsystems (reactions, genes):
- Exchange and demand reactions: 141, 0
- Cofactor and Prosthetic Group Biosynthesis: 114, 101
- Cell Envelope Biosynthesis: 107, 43
- Transport, Inner Membrane: 90, 48
- Nucleotide Salvage Pathway: 86, 60
- Alternate Carbon Metabolism: 74, 69
- Glycerophospholipid metabolism: 70, 14
- Transport, Outer Membrane Porin: 64, 4
- Transport: 63, 56
- Membrane Lipid Metabolism: 46, 13
- Inorganic Ion Transport and Metabolism: 36, 17
- Arginine and proline metabolism: 25, 23
- Transport, extracellular: 24, 18
- Glycolysis / Gluconeogenesis: 23, 30
- Purine and Pyrimidine Biosynthesis: 21, 25
- Methionine Metabolism: 21, 16
- Tyrosine, Tryptophan, and Phenylalanine Metabolism: 19, 22
- Oxidative Phosphorylation: 17, 33
- Folate Metabolism: 17, 10
- Valine, leucine, and isoleucine metabolism: 16, 14
- Reactions with no subsystem: 16, 10
- Citric Acid Cycle: 13, 15
- Threonine and Lysine Metabolism: 13, 15
- Transport, Outer Membrane: 12, 2
- Murein Recycling: 12, 6
- Histidine metabolism: 12, 13
- Pentose phosphate pathway: 12, 14
- Pyruvate metabolism: 10, 9
- Cysteine Metabolism: 10, 15
- Murein Biosynthesis: 10, 5
- Nitrogen metabolism: 9, 8
- Glycine and Serine Metabolism: 9, 8
- PHAs Metabolism: 8, 1
- 4 hydroxyphenylacetate catabolism: 6, 3
- Galactose metabolism: 6, 3
- Carbohydrates and related molecules: 6, 4
- Fatty Acid Metabolism: 6, 1
- Xylan Metabolism: 6, 4
- Anaplerotic Reactions: 6, 6
- Aromatic Compounds Degradation, B Ketoadipate pathway: 5, 1
- Polyprenyl Metabolism: 5, 2
- Glucan Metabolism: 5, 2
- Amino acids and related molecules: 4, 2
- Amino Acid Metabolism: 4, 6
- Alanine and Aspartate Metabolism: 4, 8
- Redox Metabolism: 4, 6
- Fatty acid synthesis: 4, 2
- Sulfur metabolism: 4, 3
- Glutamate metabolism: 4, 5
- Lipopolysaccharide Biosynthesis / Recycling: 4, 0
- Tyrosine metabolism: 3, 1
- Fatty Acid Degradation: 3, 3
- Vitamins and Cofactor Biosynthesis: 3, 3
- Nucleotide Metabolism: 3, 3
- TCA cycle: 3, 3
- Starch and sucrose metabolism: 3, 4
- Pyrimidine metabolism: 3, 2
- Fatty acid activation: 3, 4
- Central Metabolism: 3, 6
- Glycine, serine, alanine, and threonine metabolism: 3, 2
- Aromatic Acid Breakdown: 2, 3
- Glycerolipid metabolism: 2, 3
- Methylglyoxal Metabolism: 2, 3
- Aromatic Compound degradation: 2, 0
- Cellulose Metabolism: 2, 2
- Membrane bioenergetics: 2, 1
- Riboflavin metabolism: 2, 2
- Energy Metabolism: 2, 3
- Glyoxylate Metabolism: 2, 1
- Glyoxylate and dicarboxylate metabolism: 2, 1
- Channel-type facilitator: 2, 5
- Sugar Metabolism: 2, 2
- NAD Metabolism: 2, 2
- Biomass and maintenance functions: 2, 3
- Gluconeogenesis: 2, 2
- Respiration: 2, 2
- Cofactor Metabolism: 2, 2
- Benzoate degradation: 1, 1
- Aminosugars metabolism: 1, 1
- Propanoate metabolism: 1, 1
- IMP Biosynthesis: 1, 3
- 1 2 Propanediol Catabolism: 1, 1
- Ubiquinone Biosynthesis: 1, 1
- Folate biosynthesis: 1, 0
- UTP/CTP de novo Synthesis: 1, 1
- Methane metabolism: 1, 2
- Photosynthesis: 1, 0
- Glycine, serine and threonine metabolism: 1, 1
- One carbon pool by folate: 1, 2
- Butanoate metabolism: 1, 1
- Lipids: 1, 2
- Fatty acid elongation: 1, 2
- Laminarine Metabolism: 1, 1
- Fructose and mannose metabolism: 1, 2
- Inositol phosphate metabolism: 1, 1
- Nicotinate and nicotinamide metabolism: 1, 1
- Purine metabolism: 1, 1
- CoA Biosynthesis: 1, 1
- Calvin cycle/Pentose phosphate pathway: 1, 1
- Vitamin B6 metabolism: 1, 1
- Raffinose Metabolism: 1, 1
- Alternate Carbon source: 1, 1
- Carbon fixation: 1, 0
- Nucleotides: 1, 2
- Oxidoreduction of electron transfer metabolites: 1, 1
- Lipopolysaccharide biosynthesis: 1, 1
- Cofactor and Prosthetic Group Metabolism: 1, 4
- Thiamine metabolism: 1, 0
- Tryptophan metabolism: 1, 2
- Aminosugar metabolism: 1, 1
- UREA CYCLE: 1, 3
- Transport, ABC system: 1, 5
- Nucleotides and nucleic acids: 1, 0

Biomass reaction Biomass reaction: 0.000215957 10-Formyltetrahydrofolate + 0.497466 L-Alanine + 0.000215957 S-Adenosyl-L-methionine + 0.286451 L-Arginine + 0.233442 L-Asparagine + 0.233442 L-Aspartate + 52.4155 ATP + 0.00504062 Calcium + 0.00504062 Chloride + 0.000557809 Coenzyme A + 9.68419e-05 Co2+ + 0.129292 CTP + 0.000686609 Cu2+ + 0.0886878 L-Cysteine + 0.0253397 DATP + 0.0261638 DCTP + 0.0261638 DGTP + 0.0253397 DTTP + 0.000215957 Flavin adenine dinucleotide oxidized + 0.00650293 Fe2+ + 0.00756142 Fe3+ + 0.254849 L-Glutamine + 0.254849 L-Glutamate + 0.59329 Glycine + 0.208303 GTP + 47.0666 H2O + 0.0917461 L-Histidine + 0.281354 L-Isoleucine + 0.189029 Potassium + 0.436303 L-Leucine + 0.332324 L-Lysine + 0.148832 L-Methionine + 0.00840103 Magnesium + 0.000215957 5,10-Methylenetetrahydrofolate + 0.000669178 Mn2+ + 9.68419e-05 Menaquinol 8 + 0.00177318 Nicotinamide adenine dinucleotide + 0.000432883 Nicotinamide adenine dinucleotide phosphate + 0.179414 L-Phenylalanine + 0.214074 L-Proline + 0.000215957 Pyridoxal 5'-phosphate + 0.000215957 Riboflavin + 0.208977 L-Serine + 0.004201 Sulfate + 0.000215957 5,6,7,8-Tetrahydrofolate + 0.000215957 Thiamine diphosphate + 0.245675 L-Threonine + 0.0550478 L-Tryptophan + 0.133541 L-Tyrosine + 0.0968419 Undecaprenyl-diphospho-N-acetylmuramoyl-(N-acetylglucosamine)-L-ala-D-glu-meso-2,6-diaminopimeloyl-D-ala-D-ala + 0.139553 UTP + 0.409798 L-Valine + 0.000330231 Zinc => 52.2462 ADP + 52.2462 H+ + 52.242 Phosphate + 0.749462 Diphosphate